Isopentenyl diphosphate biosynthesis via DXP pathway in Parabacteroides distasonis ATCC 8503

Class: Isoprenoid biosynthesis. Proteins placed by automatic annotation (unreviewed entries).

Sub-pathway: isopentenyl diphosphate from 1-deoxy-D-xylulose 5-phosphate
Step 1 of 6: 1-deoxy-D-xylulose-5-phosphate reductoisomerase (EC 1.1.1.267). Genes: dxr (BDI_0480, A6L993)
  2-C-methyl-D-erythritol 4-phosphate + NADP(+) = 1-deoxy-D-xylulose 5-phosphate + NADPH + H(+) [RHEA:13717]
Step 2 of 6: 2-C-methyl-D-erythritol 4-phosphate cytidylyltransferase (EC 2.7.7.60). Genes: ispD (BDI_2700, A6LFF5)
  2-C-methyl-D-erythritol 4-phosphate + CTP + H(+) = 4-CDP-2-C-methyl-D-erythritol + diphosphate [RHEA:13429]
